# Valine Biosynthesis (SMP0394799, PW405075)

Organism: Helicobacter cinaedi CCUG 18818 = ATCC BAA-847
Category: Metabolite Pathway / Metabolic
Propagated by homology from SMP0000832

## Description
The pathway of valine biosynthesis starts with pyruvic acid interacting with a hydrogen ion through a acetolactate synthase / acetohydroxybutanoate synthase or a acetohydroxybutanoate synthase / acetolactate synthase resulting in the release of carbon dioxide and (S)-2-acetolactate. The latter compound then interacts with a hydrogen ion through an NADPH driven acetohydroxy acid isomeroreductase resulting in the release of a NADP and an (R) 2,3-dihydroxy-3-methylvalerate. The latter compound is then dehydrated by a dihydroxy acid dehydratase resulting in the release of water and isovaleric acid. Isovaleric acid interacts with an L-glutamic acid through a Valine Transaminase resulting in a oxoglutaric acid and an L-valine. L-valine is then transported into the periplasmic space through a L-valine efflux transporter.

## Reactions among these elements
1. 2 Pyruvic acid => (S)-2-Acetolactate + Carbon dioxide; enzyme: acetolactate synthase

## Proteins
L-aspartate oxidase; Amino acid transporter; Branched-chain-amino-acid aminotransferase; Ketol-acid reductoisomerase (NADP(+)); Dihydroxy-acid dehydratase; Transketolase; Pyruvate dehydrogenase

## Genes in the diagram
HCBAA847_1155, HCBAA847_2149, ilvH, ilvE, ilvC, ilvD

## Compounds and other labels in the diagram
(R)-2,3-Dihydroxy-isovalerate; (S)-2-Acetolactate; Isovaleric acid; L-Glutamic acid; L-Valine; NADP; NADPH; Oxoglutaric acid; Pyruvic acid